Slc50a1
Organism: Mus musculus (translated from human by orthology)
Evidence: text mining, prediction, high-throughput screens or automatic expansion of pathway diagrams; not curated as such by hand
Identifier: Q9CXK4
Protein name: Sugar transporter SWEET1

Text-mined or predicted regulation:
1. Transcription factors without a cited paper, each regulates transcription of Slc50a1: Ctcf, Ets1, Stat1 [PAZAR, DoRothEA confidence D]; E2f4 [ARACNe-GTEx, PAZAR, DoRothEA confidence D]; Egr1 [JASPAR, PAZAR, DoRothEA confidence C]; Ep300, Foxa1, Foxa2, Jund [ENCODE-proximal]; Tfap2c [ENCODE-proximal, PAZAR, DoRothEA confidence D]